# Virion - Lassa virus and SFTS virus - Tachysurus vachellii
KEGG pathway tvc03273
Organism: Tachysurus vachellii (Eukaryotes > Animals > Fishes > Siluriformes)
Projected from a reference pathway through KEGG orthologs, so not all of it need apply to this organism.
Class: Genetic Information Processing > Information processing in viruses

Genes:
* dag1 (132838077): dystroglycan 1 [K06265]
* 132854159: dystroglycan 1 [K06265]
* tfr1b (132839984): transferrin receptor 1b isoform X1 [K06503]
* tfr1a (132844560): transferrin receptor 1a [K06503]
* 132844565: transferrin receptor protein 1-like [K06503]
* lamp1a (132839164): lysosome-associated membrane glycoprotein 1a [K06528]
* lamp1b (132850028): lysosome-associated membrane glycoprotein 1b [K06528]
* 132841918: C-type lectin domain family 4 member M-like [K06563]
* 132841919: C-type lectin domain family 4 member M-like isoform X1 [K06563]
* nrp2a (132839130): neuropilin 2 [K06819]
* nrp2b (132850301): neuropilin 2 [K06819]
* 132842641: myosin-9-like isoform X1 [K10352]
* 132845065: myosin-10 isoform X1 [K10352]
* 132845072: myosin-9-like [K10352]
* myh11a (132845085): myosin-11a isoform X1 [K10352]
* pcdh7a (132842036): protocadherin delta 1 [K16498]
* 132844254: protocadherin delta 1 [K16498]
* pcdh7b (132848699): protocadherin delta 1 [K16498]
* pcdh20 (132850965): protocadherin delta 1 [K16498]
* pcdh1b (132855543): protocadherin delta 1 [K16498]
* pcdh11 (132856198): protocadherin delta 1 [K16498]
* pcdh20l (132856369): protocadherin delta 1 [K16498]
* pcdh1a (132862892): protocadherin delta 1 [K16498]
